Cell cycle organisation > mitosis and meiosis > meiotic recombination > meiotic initiation > chromosome axis protein (ASY4)
Eucalyptus grandis, MapMan bin assignment (PLAZA 5.0)

Identifier: 13.3.5.1.6
Parent bin: Cell cycle organisation > mitosis and meiosis > meiotic recombination > meiotic initiation

Genes assigned to this bin (4):
- Eucgr.B00952
- Eucgr.B00955
- LOC104422609 (uncharacterized LOC104422609)
- LOC104434546 (uncharacterized LOC104434546)
